MapMan bin: Lipid metabolism > fatty acid biosynthesis > acetyl-CoA generation > plastidial pyruvate dehydrogenase complex > E1 pyruvate dehydrogenase subcomplex > subunit alpha
Species: Zostera marina
Database: MapMan bin assignment (PLAZA 5.0)
Identifier: 5.1.2.2.1.1
Parent bin: Lipid metabolism > fatty acid biosynthesis > acetyl-CoA generation > plastidial pyruvate dehydrogenase complex > E1 pyruvate dehydrogenase subcomplex

Genes assigned to this bin (1):
- Zosma02g15080
